Organism: Bhargavaea ginsengi. Proteins placed by automatic annotation (unreviewed entries).

Sub-pathway: 5-aminolevulinate from L-glutamyl-tRNA(Glu)
Step 1 of 2: glutamyl-tRNA reductase (EC 1.2.1.70). Genes: hemA (SAMN04488127_1419, A0A1H6X9I4)
  (S)-4-amino-5-oxopentanoate + tRNA(Glu) + NADP(+) = L-glutamyl-tRNA(Glu) + NADPH + H(+) [RHEA:12344]
Step 2 of 2: glutamate-1-semialdehyde 2,1-aminomutase (EC 5.4.3.8). Genes: hemL (SAMN04488127_1414, A0A1H6XL60), hemL (SAMN04488127_2471, A0A1H7B441)
  (S)-4-amino-5-oxopentanoate = 5-aminolevulinate [RHEA:14265]

Sub-pathway: coproporphyrinogen-III from 5-aminolevulinate
Step 1 of 4: porphobilinogen synthase (EC 4.2.1.24). Genes: SAMN04488127_1415 (A0A1H6XG61)
  2 5-aminolevulinate = porphobilinogen + 2 H2O + H(+) [RHEA:24064]
Step 3 of 4: uroporphyrinogen-III synthase (EC 4.2.1.75). Genes: SAMN04488127_1416 (A0A1H6XLJ6)
  hydroxymethylbilane = uroporphyrinogen III + H2O [RHEA:18965]
Step 4 of 4: uroporphyrinogen decarboxylase (EC 4.1.1.37). Genes: hemE (SAMN04488127_2870, A0A1H7BSR9)
  uroporphyrinogen III + 4 H(+) = coproporphyrinogen III + 4 CO2 [RHEA:19865]

Pathway: protoporphyrin-IX biosynthesis (porphyrin-containing compound metabolism) in Bhargavaea ginsengi.
